O-Antigen repeat unit biosynthesis - Candidatus Sulfuricurvum sp. RIFRC-1
KEGG pathway sulr00542
Organism: Candidatus Sulfuricurvum sp. RIFRC-1 (Prokaryotes > Bacteria > Campylobacterota > Sulfuricurvum)
Derived from the reference map by orthology, which does not show that the pathway is active here.
Class: Metabolism > Glycan biosynthesis and metabolism

O-antigen is a repetitive glycan polymer synthesized as the most variable part in the lipopolysaccharide (LPS) biosynthesis (map00541). Structural diversity of O-antigen repeat units results from genetic diversity as summarized here for completely sequenced Escherichia coli genomes, many of which are for pathogenic strains.

Genes:
- B649_08360: hypothetical protein [K02851; EC 2.7.8.33, 2.7.8.35]
